Organism: Myotis davidii. Proteins placed by automatic annotation (unreviewed entries).

Member: molybdopterin synthase sulfurtransferase (EC 2.8.1.11); molybdopterin-synthase adenylyltransferase (EC 2.7.7.80). Genes: MOCS3 (MDA_GLEAN10010576, L5M6J7)
  [molybdopterin-synthase sulfur-carrier protein]-C-terminal Gly-Gly-AMP + S-sulfanyl-L-cysteinyl-[cysteine desulfurase] + AH2 = [molybdopterin-synthase sulfur-carrier protein]-C-terminal-Gly-aminoethanethioate + L-cysteinyl-[cysteine desulfurase] + A + AMP + 2 H(+) [RHEA:48612]
  [molybdopterin-synthase sulfur-carrier protein]-C-terminal Gly-Gly + ATP + H(+) = [molybdopterin-synthase sulfur-carrier protein]-C-terminal Gly-Gly-AMP + diphosphate [RHEA:43616]
Other members. Genes: MDA_GLEAN10018142 (L5LEY5), MDA_GLEAN10023119 (L5LFM9), URM1 (MDA_GLEAN10019292, L5LKU8), MDA_GLEAN10021370 (L5LQX3), MDA_GLEAN10018281 (L5LZC3), CTU2 (MDA_GLEAN10022599, L5LZD2), MDA_GLEAN10023811 (L5MH12)

Pathway: 5-methoxycarbonylmethyl-2-thiouridine-tRNA biosynthesis (trna modification) in Myotis davidii.
